# Protein biosynthesis > translation elongation > eEF5 poly-P/G elongation factor activity > regulatory eEF5 hypusination > deoxyhypusine synthase

Organism: Erigeron canadensis
Source: MapMan bin assignment (PLAZA 5.0)

Genes assigned to this bin (2):
- ECA236G1557
- ECA233G2252

Identifier: 17.5.3.2.1
Parent bin: Protein biosynthesis > translation elongation > eEF5 poly-P/G elongation factor activity > regulatory eEF5 hypusination
